(S)-3-hydroxy-3-methylglutaryl-CoA degradation in Naematelia encephala

Class: Metabolic intermediate metabolism. Proteins placed by automatic annotation (unreviewed entries).

Sub-pathway: acetoacetate from (S)-3-hydroxy-3-methylglutaryl-CoA
Step 1 of 1: hydroxymethylglutaryl-CoA lyase (EC 4.1.3.4). Genes: BCR39DRAFT_524508 (A0A1Y2BBH2)
  (3S)-3-hydroxy-3-methylglutaryl-CoA = acetoacetate + acetyl-CoA [RHEA:24404]
